Pathway: Arginine biosynthesis - Owenweeksia hongkongensis
KEGG pathway oho00220
Organism: Owenweeksia hongkongensis (Prokaryotes > Bacteria > Bacteroidota > Owenweeksia)
Projected from a reference pathway through KEGG orthologs, so not all of it need apply to this organism.
Class: Metabolism > Amino acid metabolism

Arginine biosynthesis, glutamate => acetylcitrulline => arginine (module M00845, partly present):
1. L-Glutamate => N-Acetyl-L-glutamate. Reaction R00259. No gene is listed for this step.
2. N-Acetyl-L-glutamate => N-Acetyl-L-glutamate 5-phosphate. ATP + N-Acetyl-L-glutamate <=> ADP + N-Acetyl-L-glutamate 5-phosphate (R02649, EC 2.7.2.8). Catalysed by acetylglutamate kinase: Oweho_3499.
3. N-Acetyl-L-glutamate 5-phosphate => N-Acetyl-L-glutamate 5-semialdehyde. N-Acetyl-L-glutamate 5-semialdehyde + Orthophosphate + NADP+ <=> N-Acetyl-L-glutamate 5-phosphate + NADPH + H+ (R03443, EC 1.2.1.38). Catalysed by N-acetyl-gamma-glutamyl-phosphate reductase: Oweho_3502.
4. N-Acetyl-L-glutamate 5-semialdehyde => N-Acetylornithine. N-Acetylornithine + 2-Oxoglutarate <=> N-Acetyl-L-glutamate 5-semialdehyde + L-Glutamate (R02283, EC 2.6.1.11). Catalysed by acetylornithine/N-succinyldiaminopimelate aminotransferase: Oweho_3501.
5. N-Acetylornithine + Carbamoyl phosphate => N-Acetyl-L-citrulline. Reaction R07245. No gene is listed for this step.
6. N-Acetyl-L-citrulline => L-Citrulline. N-Acetyl-L-citrulline + H2O <=> Acetate + L-Citrulline (R09107, EC 3.5.1.16). Catalysed by acetylornithine deacetylase: Oweho_3498.
7. L-Citrulline + L-Aspartate => N-(L-Arginino)succinate. ATP + L-Citrulline + L-Aspartate <=> AMP + Diphosphate + N-(L-Arginino)succinate (R01954, EC 6.3.4.5). Catalysed by argininosuccinate synthase: Oweho_3503.
8. N-(L-Arginino)succinate => L-Arginine + Fumarate. N-(L-Arginino)succinate <=> Fumarate + L-Arginine (R01086, EC 4.3.2.1). Catalysed by argininosuccinate lyase: Oweho_3497.

Ornithine-ammonia cycle (module M00978, partly present):
1. Ammonia => L-Glutamine. ATP + L-Glutamate + Ammonia <=> ADP + Orthophosphate + L-Glutamine (R00253, EC 6.3.1.2). Catalysed by glutamine synthetase: Oweho_1430.
2. L-Glutamine => Carbamoyl phosphate. 2 ATP + L-Glutamine + HCO3- + H2O <=> 2 ADP + Orthophosphate + L-Glutamate + Carbamoyl phosphate (R00575, EC 6.3.5.5). Catalysed by carbamoyl-phosphate synthase large subunit: Oweho_1405; carbamoyl-phosphate synthase small subunit: Oweho_3087.
3. Carbamoyl phosphate => L-Citrulline. Reaction R01398. No gene is listed for this step.
4. L-Citrulline => N-(L-Arginino)succinate. Reaction R01954 (Oweho_3503), as in step 7 of module M00845.
5. N-(L-Arginino)succinate => L-Arginine. Reaction R01086 (Oweho_3497), as in step 8 of module M00845.
6. L-Arginine => CO2 + Ammonia. Reaction R13308. No gene is listed for this step.

Further reactions:
* N-Acetylornithine => L-Ornithine. N-Acetylornithine + H2O <=> Acetate + L-Ornithine (R00669, EC 3.5.1.16). Catalysed by acetylornithine deacetylase: Oweho_3498.
* L-Arginine => L-Ornithine + Urea. L-Arginine + H2O <=> L-Ornithine + Urea (R00551, EC 3.5.3.1). Catalysed by arginase: Oweho_0709.
* L-Glutamate <=> Ammonia. L-Glutamate + NAD+ + H2O <=> 2-Oxoglutarate + Ammonia + NADH + H+ (R00243, EC 1.4.1.3). Catalysed by glutamate dehydrogenase (NAD(P)+): Oweho_3153, Oweho_3438.
* L-Glutamate <=> Ammonia. L-Glutamate + NADP+ + H2O <=> 2-Oxoglutarate + Ammonia + NADPH + H+ (R00248, EC 1.4.1.3, 1.4.1.4). Catalysed by glutamate dehydrogenase (NAD(P)+): Oweho_3153, Oweho_3438; glutamate dehydrogenase (NADP+): Oweho_2160.
* L-Glutamine => Ammonia. L-Glutamine + H2O <=> L-Glutamate + Ammonia (R00256, EC 3.5.1.2, 6.3.5.5). Catalysed by glutaminase: Oweho_0739; carbamoyl-phosphate synthase large subunit: Oweho_1405; carbamoyl-phosphate synthase small subunit: Oweho_3087.
* 2-Oxoglutarate => L-Glutamate. L-Aspartate + 2-Oxoglutarate <=> Oxaloacetate + L-Glutamate (R00355, EC 2.6.1.1). Catalysed by aspartate aminotransferase: Oweho_0353, Oweho_1038, Oweho_1503.
